propanoyl-CoA degradation II in Enterocloster clostridioformis
Subsystem of YL32 (AGStecher/OMM12-Resource), a genome-scale metabolic model of Enterocloster clostridioformis. It holds 9 reactions and 2 genes.

reaction | equation | compartment | EC | gene rule | PMID
3-Oxopropanoate:NAD+ oxidoreductase (decarboxylating, CoA-acetylating) | NAD + CoA + 3-Oxopropanoate -> CO2 + NADH + Acetyl-CoA | cytosol | 1.2.1.18 | - | -
3-Oxopropanoate:NADP+ oxidoreductase (decarboxylating, CoA-acetylating) | NADP + CoA + 3-Oxopropanoate -> CO2 + NADPH + Acetyl-CoA | cytosol | 1.2.1.18 | - | -
3-oxopropanoate:NADP+ oxidoreductase (CoA-malonylating) | NADP + CoA + 3-Oxopropanoate <-> H+ + NADPH + Malonyl-CoA | cytosol | 1.2.1.18 | - | -
3-Hydroxypropionyl-CoA hydro-lyase | 3-Hydroxypropanoyl-CoA <-> H2O + Acrylyl-CoA | cytosol | 4.2.1.116 | QQR01419_1 | -
acyl-CoA oxidase (octadecanoyl-CoA), peroxisomal | H+ + O2 + strcoa -> H2O2 + (2E)-Octadecenoyl-CoA | cytosol | 1.3.3.6 | QQQ98179_1 | -
acyl-CoA oxidase (hexadecanoyl-CoA), peroxisomal | O2 + Palmitoyl-CoA -> H2O2 + (2E)-Hexadecenoyl-CoA | cytosol | 1.3.3.6 | QQQ98179_1 | -
acyl-CoA oxidase | O2 + Myristoyl-CoA -> H2O2 + (2E)-Tetradecenoyl-CoA | cytosol | 1.3.3.6 | QQQ98179_1 | -
acyl-CoA oxidase (dodecanoyl-CoA), peroxisomal | O2 + Lauroyl-CoA -> H2O2 + (2E)-Dodecenoyl-CoA | cytosol | 1.3.3.6 | QQQ98179_1 | -
acyl-CoA oxidase (decanoyl-CoA), peroxisomal | O2 + Decanoyl-CoA -> H2O2 + (2E)-Decenoyl-CoA | cytosol | 1.3.3.6 | QQQ98179_1 | -